# Butanoate metabolism - Acidianus sulfidivorans
KEGG pathway asul00650
Organism: Acidianus sulfidivorans (Prokaryotes > Archaea > Thermoproteota > Acidianus)
Projected from a reference pathway through KEGG orthologs, so not all of it need apply to this organism.
Class: Metabolism > Carbohydrate metabolism

## Reactions
  Acetyl-CoA <=> Acetoacetyl-CoA. 2 Acetyl-CoA <=> CoA + Acetoacetyl-CoA (R00238, EC 2.3.1.9). Catalysed by acetyl-CoA C-acetyltransferase: DFR86_09295, DFR86_04605, DFR86_01045, DFR86_01050, DFR86_03230, DFR86_00585.
  Acetoacetyl-CoA + Acetyl-CoA => (S)-3-Hydroxy-3-methylglutaryl-CoA. (S)-3-Hydroxy-3-methylglutaryl-CoA + CoA <=> Acetyl-CoA + H2O + Acetoacetyl-CoA (R01978, EC 2.3.3.10). Catalysed by hydroxymethylglutaryl-CoA synthase: DFR86_09290.
  4-Aminobutanoate <=> Succinate semialdehyde. 4-Aminobutanoate + 2-Oxoglutarate <=> Succinate semialdehyde + L-Glutamate (R01648, EC 2.6.1.19). Catalysed by 4-aminobutyrate aminotransferase: DFR86_11365.
  Succinate <=> Fumarate. Quinone + Succinate <=> Hydroquinone + Fumarate (R02164, EC 1.3.5.1). Catalysed by succinate dehydrogenase flavoprotein subunit: DFR86_03320; succinate dehydrogenase iron-sulfur subunit: DFR86_03315; succinate dehydrogenase cytochrome b subunit: DFR86_03310; succinate dehydrogenase subunit D: DFR86_03305.
  Pyruvate => (S)-2-Acetolactate. (S)-2-Acetolactate + CO2 <=> 2 Pyruvate (R00226, EC 2.2.1.6). Catalysed by acetolactate synthase I/II/III large subunit: DFR86_08590, DFR86_05010, DFR86_04295.
  Pyruvate => Acetyl-CoA. 2 Reduced ferredoxin + Acetyl-CoA + CO2 + 2 H+ <=> 2 Oxidized ferredoxin + Pyruvate + CoA (R01196, EC 1.2.7.1, 1.2.7.11). Catalysed by pyruvate ferredoxin oxidoreductase alpha subunit: DFR86_00505; pyruvate ferredoxin oxidoreductase beta subunit: DFR86_11215, DFR86_00500; pyruvate ferredoxin oxidoreductase delta subunit: DFR86_00510, DFR86_11205; pyruvate ferredoxin oxidoreductase gamma subunit: DFR86_11200, DFR86_00515; 2-oxoglutarate/2-oxoacid ferredoxin oxidoreductase subunit alpha: DFR86_01870, DFR86_03795; 2-oxoglutarate/2-oxoacid ferredoxin oxidoreductase subunit beta: DFR86_01875, DFR86_03800.
  Crotonoyl-CoA <=> (S)-3-Hydroxybutanoyl-CoA. (S)-3-Hydroxybutanoyl-CoA <=> Crotonoyl-CoA + H2O (R03026, EC 4.2.1.17). Catalysed by enoyl-CoA hydratase: DFR86_00595.
  (R)-3-Hydroxybutanoyl-CoA <=> Crotonoyl-CoA. (R)-3-Hydroxybutanoyl-CoA <=> Crotonoyl-CoA + H2O (R03027, EC 4.2.1.55). Catalysed by 3-hydroxybutyryl-CoA dehydratase: DFR86_11305.
  Maleic acid <=> Fumarate (R01087, EC 5.2.1.1). Catalysed by maleate isomerase: DFR86_01560.
  Vinylacetyl-CoA <=> Crotonoyl-CoA (R03031, EC 5.3.3.3). Catalysed by 4-hydroxybutyryl-CoA dehydratase / vinylacetyl-CoA-Delta-isomerase: DFR86_01545.
  2-Hydroxyglutarate <=> 2-Hydroxyglutaryl-CoA. Acetyl-CoA + 2-Hydroxyglutarate <=> Acetate + 2-Hydroxyglutaryl-CoA (R04000, EC 2.8.3.12). Catalysed by glutaconate CoA-transferase, subunit A: DFR86_07460; glutaconate CoA-transferase, subunit B: DFR86_07465.
  4-Hydroxybutyryl-CoA <=> Crotonoyl-CoA. 4-Hydroxybutyryl-CoA <=> Crotonoyl-CoA + H2O (R10782, EC 4.2.1.120). Catalysed by 4-hydroxybutyryl-CoA dehydratase / vinylacetyl-CoA-Delta-isomerase: DFR86_01545.

## Compounds on the reference map, across all species
Pyruvate; Acetyl-CoA; L-Glutamate; 2-Oxoglutarate; Succinate; Succinyl-CoA; Fumarate; Methanol; Butanoyl-CoA; Acetoacetate; Acetone; Succinate semialdehyde; Butanoic acid; Acetoacetyl-CoA; 4-Aminobutanoate; (S)-3-Hydroxy-3-methylglutaryl-CoA; (R)-Malate; Diacetyl; (R)-Acetoin; Crotonoyl-CoA; 4-Hydroxybutanoic acid; (R)-3-Hydroxybutanoate; (S)-3-Hydroxybutanoyl-CoA; Maleic acid; Butanal; (S)-Acetoin; Propan-2-ol; Vinylacetyl-CoA; Glutaconyl-1-CoA; Butanoylphosphate; 2-Hydroxyglutarate; (R,R)-Butane-2,3-diol; (S,S)-Butane-2,3-diol; 2-Hydroxyglutaryl-CoA; (R)-3-Hydroxybutanoyl-CoA; (R)-3-((R)-3-Hydroxybutanoyloxy)butanoate; (S)-2-Acetolactate; 1-Butanol; Poly-beta-hydroxybutyrate; 3-Butynoate; 3-Butyn-1-al; 3-Butyn-1-ol; 4-Hydroxybutyryl-CoA; Methyl acetate; meso-2,3-Butanediol; Propane; Butane

## Related pathways
  Glycolysis / Gluconeogenesis; Citrate cycle (TCA cycle); Alanine, aspartate and glutamate metabolism; Arginine and proline metabolism; Pyruvate metabolism; Vitamin B6 metabolism
